Organism: Rattus norvegicus (translated from human by orthology)
Evidence: text mining, prediction, high-throughput screens or automatic expansion of pathway diagrams; not curated as such by hand

Text-mined or predicted regulation:
1. Transcription factors without a cited paper, each regulates transcription of [this gene product]: A0A8I5ZMQ8 [PAZAR, DoRothEA confidence D]

Target: Cimip2a
Identifier: Q4QR77
Protein name: Ciliary microtubule inner protein 2A